One subsystem of EMBL GEMs Mycoplasma yeatsii GM274B, a genome-scale metabolic model of Mycoplasma yeatsii GM274B: 4 reactions and 2 genes.
The model file names no subsystems; reactions are grouped by the subsystem or pathway that their identifiers have in BiGG, VMH, KEGG or MetaCyc, so a group may be only a fragment of its pathway.

1. Nicotinate-mononucleotide adenylyltransferase, EC 6.3.5.1
   ATP + Deamino-NAD+ + L-Glutamine + H2O -> AMP + L-Glutamate + H+ + NAD+ + Diphosphate  (cytosol)
   Genes: WP_042733277.1

2. Purine nucleoside phosphorylase, EC 2.4.2.1
   Phosphate + N Ribosylnicotinamide C11H15N2O5 <-> H+ + Nicotinamide + Alpha-D-Ribose 1-phosphate  (cytosol)
   Genes: WP_042733545.1

3. Nucleotide phosphatase, EC 2.4.2.1
   H+ + Nicotinate + Alpha-D-Ribose 1-phosphate -> Phosphate + Nicotinate D-ribonucleoside  (cytosol)

4. Nicotinate D-ribonucleotide synthase (ATP), EC 2.7.1.173
   ATP + Nicotinate D-ribonucleoside -> ADP + H+ + Nicotinate D-ribonucleotide  (cytosol)

Subsystem: NAD Metabolism